Hydrogen sulfide biosynthesis in Desulforamulus ruminis DSM 2154

Class: Sulfur metabolism. Proteins placed by automatic annotation (unreviewed entries).

Sub-pathway: sulfite from sulfate
Step 1 of 3: sulfate adenylyltransferase (EC 2.7.7.4). Genes: sat (Desru_3378, F6DKV0)
  sulfate + ATP + H(+) = adenosine 5'-phosphosulfate + diphosphate [RHEA:18133]
Step 2 of 3: adenylyl-sulfate kinase (EC 2.7.1.25). Genes: cysC (Desru_1118, F6DM51)
  adenosine 5'-phosphosulfate + ATP = 3'-phosphoadenylyl sulfate + ADP + H(+) [RHEA:24152]
